Organism: Chara braunii
Source: MapMan bin assignment (PLAZA 5.0)

TFC cofactors (5):
CBR_g24365, CBR_g2823, CBR_g30186, CBR_g52286, CBR_g8978

MapMan bin: Cytoskeleton organisation > actin and tubulin folding > post-CCT Tubulin folding pathway
Identifier: 20.3.3
Parent bin: Cytoskeleton organisation > actin and tubulin folding
Child terms with annotated genes: Cytoskeleton organisation > actin and tubulin folding > post-CCT Tubulin folding pathway > TFC tubulin folding cofactors (5)
